A KEGG organism pathway
Organism: Enhydra lutris kenyoni (northern sea otter) (Eukaryotes > Animals > Mammals > Carnivora)
The steps and any description are KEGG's general ones. This genome's genes are matched to them by orthology.

Interactions and regulation (reference wiring, genes placed by orthology):
111148765 [AKT]/111150885 [AKT]/111161374 [AKT] activates PDE3B.
PDE3B inhibits 3',5'-Cyclic AMP.
3',5'-Cyclic AMP activates 111143399 [PKA]/111162516 [PKA].
111143399 [PKA]/111162516 [PKA] activates 111147575 [CREB1] group (111147575 [CREB1], 111142901 [ATF2], 111157635 [ATF4], 111138943 [CREB3], 111146280 [CREB3], 111150050 [CREB3], 111151973 [CREB3], 111161856 [CREB3], 111147321 [CREB5]), ITPR1/ITPR2/ITPR3, 111139791 [PFKFB1] and the complex of 111160989 [PHKA_B]/111146405 [PHKG]/111162228 [PHKG] + 111148494 [CALM] group (111148494 [CALM], 111153268 [CALM], 111154855 [CALM], 111155835 [CALM], 111158594 [CALM], 111158606 [CALM], 111160633 [CALM]) by phosphorylation.
111143399 [PKA]/111162516 [PKA] inhibits 111153733 [SIK2], 111160708 [GYS]/111161347 [GYS] and 111153359 [PK] by phosphorylation.
111143399 [PKA]/111162516 [PKA] indirectly activates 111147937 [SMEK] group (111147937 [SMEK], 111148482 [SMEK], 111150368 [SMEK], 111162177 [PPP4C]) and 111141175 [PRKAA] group (111141175 [PRKAA], 111143318 [PRKAA], 111140283 [PRKAB], 111156531 [PRKAB], 111162051 [PRKAB], 111142413 [PRKAG], 111154394 [PRKAG], 111157789 [PRKAG]).
111147575 [CREB1] group changes state to 111147575 [CREB1] group.
111147937 [SMEK] group inhibits 111138927 [CRTC2] by dephosphorylation.
111138927 [CRTC2] changes state to 111138927 [CRTC2].
111153733 [SIK2] inhibits 111138927 [CRTC2] by phosphorylation.
111141175 [PRKAA] group inhibits 111151230 [ACACA]/111156399 [ACACB] by phosphorylation.
The complex of 111160989 [PHKA_B]/111146405 [PHKG]/111162228 [PHKG] + 111148494 [CALM] group activates 111149441 [PYG]/111156568 [PYG]/111159401 [PYG] by phosphorylation.
The complex of 111147575 [CREB1] group + 111138927 [CRTC2] + CREBBP/EP300 induces expression of 111149050 [PPARGC1A], 111155730 [SIK1], G6PC1/111145783 [G6PC]/111158028 [G6PC], 111141629 [pckA]/111160112 [pckA] and CPT1C/111149387 [CPT1A]/111157490 [CPT1B].
111149050 [PPARGC1A] changes state to 111149050 [PPARGC1A].
111155730 [SIK1] inhibits 111138927 [CRTC2] by phosphorylation.
GCG activates 111160412 [GCGR].
111160412 [GCGR] activates 111141312 [GNAS]/111141614 [GNAS] and 111153498 [GNAQ].
111153498 [GNAQ] activates 111141432 [PLCB] group (111141432 [PLCB], 111141620 [PLCB], 111150005 [PLCB], 111162302 [PLCB]).
111141432 [PLCB] group activates D-myo-Inositol 1,4,5-trisphosphate.
D-myo-Inositol 1,4,5-trisphosphate activates ITPR1/ITPR2/ITPR3.
111141312 [GNAS]/111141614 [GNAS] activates 111153427 [ADCY2].
111153427 [ADCY2] activates 3',5'-Cyclic AMP.
Calcium cation activates 111140840 [CAMK2] group (111140840 [CAMK2], 111145432 [CAMK2], 111153485 [CAMK2], 111156985 [CAMK2]) and PPP3CA group (PPP3CA, 111144797 [PPP3C], 111154144 [PPP3C], 111146053 [PPP3R], 111148007 [PPP3R]).
PPP3CA group activates 111138927 [CRTC2] by dephosphorylation.
111140840 [CAMK2] group indirectly activates 111158571 [FOXO1] by phosphorylation.
111158571 [FOXO1] changes state to 111158571 [FOXO1].
The complex of 111149050 [PPARGC1A] + 111157485 [NR1C1] induces expression of G6PC1/111145783 [G6PC]/111158028 [G6PC], 111141629 [pckA]/111160112 [pckA] and CPT1C/111149387 [CPT1A]/111157490 [CPT1B].
The complex of 111149050 [PPARGC1A] + 111158571 [FOXO1] induces expression of G6PC1/111145783 [G6PC]/111158028 [G6PC], 111141629 [pckA]/111160112 [pckA] and CPT1C/111149387 [CPT1A]/111157490 [CPT1B].
Malonyl-CoA inhibits CPT1C/111149387 [CPT1A]/111157490 [CPT1B].
111160662 [PRMT1] activates 111158571 [FOXO1].
beta-D-Fructose 2,6-bisphosphate activates PFKP/111155647 [pfkA]/111157953 [pfkA].
beta-D-Fructose 2,6-bisphosphate inhibits 111139092 [FBP]/111139098 [FBP].

Genes:
111149522: L-lactate dehydrogenase A chain isoform X1 [K00016; EC 1.1.1.27]
111149579: L-lactate dehydrogenase C chain isoform X1 [K00016; EC 1.1.1.27]
111149940: LOW QUALITY PROTEIN: L-lactate dehydrogenase A-like 6A [K00016; EC 1.1.1.27]
111157262: LOW QUALITY PROTEIN: L-lactate dehydrogenase A chain-like [K00016; EC 1.1.1.27]
111158686: L-lactate dehydrogenase A-like 6A [K00016; EC 1.1.1.27]
LDHB (111161324): L-lactate dehydrogenase B chain [K00016; EC 1.1.1.27]
PDHA1 (111150409): pyruvate dehydrogenase E1 component subunit alpha, somatic form, mitochondrial isoform X1 [K00161; EC 1.2.4.1]
PDHA2 (111157464): pyruvate dehydrogenase E1 component subunit alpha, testis-specific form, mitochondrial [K00161; EC 1.2.4.1]
PDHB (111144180): pyruvate dehydrogenase E1 component subunit beta, mitochondrial isoform X1 [K00162; EC 1.2.4.1]
111149441: glycogen phosphorylase, muscle form isoform X1 [K00688; EC 2.4.1.1]
111156568: glycogen phosphorylase, brain form isoform X1 [K00688; EC 2.4.1.1]
111159401: glycogen phosphorylase, liver form isoform X1 [K00688; EC 2.4.1.1]
111160708: glycogen [starch] synthase, muscle isoform X1 [K00693; EC 2.4.1.11]
111161347: glycogen [starch] synthase, liver [K00693; EC 2.4.1.11]
111155647: ATP-dependent 6-phosphofructokinase, liver type isoform X1 [K00850; EC 2.7.1.11]
111157953: ATP-dependent 6-phosphofructokinase, muscle type isoform X1 [K00850; EC 2.7.1.11]
PFKP (111158592): ATP-dependent 6-phosphofructokinase, platelet type isoform X1 [K00850; EC 2.7.1.11]
111146405: phosphorylase b kinase gamma catalytic chain, skeletal muscle/heart isoform isoform X1 [K00871; EC 2.7.11.19]
111162228: phosphorylase b kinase gamma catalytic chain, liver/testis isoform isoform X1 [K00871; EC 2.7.11.19]
111153359: pyruvate kinase PKM isoform X1 [K00873; EC 2.7.1.40]
111145783: glucose-6-phosphatase 2 isoform X1 [K01084; EC 3.1.3.9]
G6PC1 (111151665): glucose-6-phosphatase isoform X1 [K01084; EC 3.1.3.9]
111158028: glucose-6-phosphatase 3 isoform X1 [K01084; EC 3.1.3.9]
111141629: phosphoenolpyruvate carboxykinase, cytosolic [GTP] [K01596; EC 4.1.1.32]
111160112: phosphoenolpyruvate carboxykinase [GTP], mitochondrial isoform X1 [K01596; EC 4.1.1.32]
111144741: phosphoglycerate mutase 1 [K01834; EC 5.4.2.11]
111156989: phosphoglycerate mutase 2 isoform X1 [K01834; EC 5.4.2.11]
111156399: acetyl-CoA carboxylase 2 [K01946; EC 6.4.1.2, 6.3.4.14, 2.1.3.15]
111148494: calmodulin-1 isoform X1 [K02183]
111153268: calmodulin-like protein 4 isoform X1 [K02183]
111154855: calmodulin-like protein 6 [K02183]
111155835: calmodulin-2 [K02183]
111158594: calmodulin-like [K02183]
111158606: calmodulin-like protein 3 [K02183]
111160633: calmodulin-3 [K02183]
111139092: fructose-1,6-bisphosphatase 1 [K03841; EC 3.1.3.11]
111139098: fructose-1,6-bisphosphatase isozyme 2 [K03841; EC 3.1.3.11]
111143399: cAMP-dependent protein kinase catalytic subunit beta isoform X1 [K04345; EC 2.7.11.11]
111162516: cAMP-dependent protein kinase catalytic subunit alpha isoform X1 [K04345; EC 2.7.11.11]
111144797: serine/threonine-protein phosphatase 2B catalytic subunit beta isoform isoform X1 [K04348; EC 3.1.3.16]
111154144: serine/threonine-protein phosphatase 2B catalytic subunit gamma isoform isoform X1 [K04348; EC 3.1.3.16]
PPP3CA (111154566): serine/threonine-protein phosphatase 2B catalytic subunit alpha isoform isoform X1 [K04348; EC 3.1.3.16]
111157635: cyclic AMP-dependent transcription factor ATF-4 [K04374]
111142901: cyclic AMP-dependent transcription factor ATF-2 [K04450]
111148765: RAC-alpha serine/threonine-protein kinase isoform X1 [K04456; EC 2.7.11.1]
111150885: RAC-gamma serine/threonine-protein kinase isoform X1 [K04456; EC 2.7.11.1]
111161374: RAC-beta serine/threonine-protein kinase [K04456; EC 2.7.11.1]
CREBBP (111156131): LOW QUALITY PROTEIN: CREB-binding protein [K04498; EC 2.3.1.48]
EP300 (111157665): histone acetyltransferase p300 [K04498; EC 2.3.1.48]
111140840: calcium/calmodulin-dependent protein kinase type II subunit alpha [K04515; EC 2.7.11.17]
111145432: calcium/calmodulin-dependent protein kinase type II subunit gamma isoform X1 [K04515; EC 2.7.11.17]
111153485: calcium/calmodulin-dependent protein kinase type II subunit delta isoform X1 [K04515; EC 2.7.11.17]
111156985: calcium/calmodulin-dependent protein kinase type II subunit beta [K04515; EC 2.7.11.17]
111160412: glucagon receptor [K04583]
111141312: neuroendocrine secretory protein 55 [K04632]
111141614: LOW QUALITY PROTEIN: guanine nucleotide-binding protein G(s) subunit alpha isoforms XLas [K04632]
111153498: guanine nucleotide-binding protein G(q) subunit alpha [K04634]
ITPR1 (111144005): inositol 1,4,5-triphosphate receptor type 1 [K04958]
ITPR2 (111159979): inositol 1,4,5-triphosphate receptor type 2 [K04959]
ITPR3 (111152507): inositol 1,4,5-triphosphate receptor type 3 [K04960]
GCG (111144139): glucagon isoform X1 [K05259]
111141432: 1-phosphatidylinositol 4,5-bisphosphate phosphodiesterase beta-1 [K05858; EC 3.1.4.11]
111141620: 1-phosphatidylinositol 4,5-bisphosphate phosphodiesterase beta-4 isoform X1 [K05858; EC 3.1.4.11]
111150005: 1-phosphatidylinositol 4,5-bisphosphate phosphodiesterase beta-3 isoform X1 [K05858; EC 3.1.4.11]
111162302: 1-phosphatidylinositol 4,5-bisphosphate phosphodiesterase beta-2 isoform X1 [K05858; EC 3.1.4.11]
111147575: cyclic AMP-responsive element-binding protein 1 [K05870]
111146053: serine/threonine-protein phosphatase 2B regulatory subunit [K06268]
111148007: serine/threonine-protein phosphatase 2B regulatory subunit [K06268]
111160989: phosphorylase b kinase regulatory subunit alpha, skeletal muscle isoform isoform X1 [K07190]
111141175: 5'-AMP-activated protein kinase catalytic subunit alpha-1 isoform X1 [K07198; EC 2.7.11.31]
111143318: 5'-AMP-activated protein kinase catalytic subunit alpha-2 [K07198; EC 2.7.11.31]
111140283: 5'-AMP-activated protein kinase, regulatory beta subunit [K07199]
111156531: 5'-AMP-activated protein kinase, regulatory beta subunit [K07199]
111162051: 5'-AMP-activated protein kinase, regulatory beta subunit [K07199]
111142413: 5'-AMP-activated protein kinase, regulatory gamma subunit [K07200]
111154394: 5'-AMP-activated protein kinase, regulatory gamma subunit [K07200]
111157789: 5'-AMP-activated protein kinase, regulatory gamma subunit [K07200]
111158571: forkhead box protein O1 [K07201]
111149050: alpha peroxisome proliferator-activated receptor gamma coactivator 1-alpha [K07202]
111157485: peroxisome proliferator-activated receptor alpha [K07294]
111143335: solute carrier family 2, facilitated glucose transporter member 1 isoform X1 [K07299]
111150341: solute carrier family 2, facilitated glucose transporter member 2 isoform X1 [K07593]
111153427: adenylate cyclase type 2 [K08042; EC 4.6.1.1]
111149387: carnitine O-palmitoyltransferase 1, liver isoform isoform X1 [K08765; EC 2.3.1.21]
111147321: cyclic AMP-responsive element-binding protein 5 [K09047]
111138943: cyclic AMP-responsive element-binding protein 3 [K09048]
111146280: cyclic AMP-responsive element-binding protein 3 [K09048]
111150050: cyclic AMP-responsive element-binding protein 3 [K09048]
111151973: cyclic AMP-responsive element-binding protein 3 [K09048]
111161856: cyclic AMP-responsive element-binding protein 3 [K09048]
111151230: acetyl-CoA carboxylase 1 isoform X1 [K11262; EC 6.4.1.2, 6.3.4.14, 2.1.3.15]
111145159: NAD-dependent protein deacetylase sirtuin-1 isoform X1 [K11411; EC 2.3.1.286]
111160662: protein arginine N-methyltransferase 1 isoform X1 [K11434; EC 2.1.1.319]
111157017: glucokinase-like [K12407; EC 2.7.1.2]
111157022: glucokinase [K12407; EC 2.7.1.2]
PDE3B (111159494): cGMP-inhibited 3',5'-cyclic phosphodiesterase B [K13296; EC 3.1.4.17]
111162177: serine/threonine-protein phosphatase 4 catalytic subunit [K15423; EC 3.1.3.16]
111153733: serine/threonine-protein kinase SIK2 [K16311; EC 2.7.11.1]
111138927: CREB-regulated transcription coactivator 2 [K16333]
111147937: serine/threonine-protein phosphatase 4 regulatory subunit 3B isoform X1 [K17491]
111148482: serine/threonine-protein phosphatase 4 regulatory subunit 3A isoform X1 [K17491]
111150368: serine/threonine-protein phosphatase 4 regulatory subunit 3B-like [K17491]
111155730: serine/threonine-protein kinase SIK1 isoform X1 [K19008; EC 2.7.11.1]
111139791: 6-phosphofructo-2-kinase/fructose-2, 6-bisphosphatase 1 isoform X1 [K19028; EC 2.7.1.105, 3.1.3.46]
111157490: carnitine O-palmitoyltransferase 1, muscle isoform isoform X1 [K19523; EC 2.3.1.21]
CPT1C (111160739): carnitine O-palmitoyltransferase 1, brain isoform [K19524; EC 2.3.1.21]

The pathway described above: Glucagon signaling pathway - Enhydra lutris kenyoni (northern sea otter)
KEGG pathway elk04922
Class: Organismal Systems > Endocrine system

Glucagon is conventionally regarded as a counterregulatory hormone for insulin and plays a critical anti-hypoglycemic role by maintaining glucose homeostasis in both animals and humans. To increase blood glucose, glucagon promotes hepatic glucose output by increasing glycogenolysis and gluconeogenesis and by decreasing glycogenesis and glycolysis in a concerted fashion via multiple mechanisms. Glucagon also stimulates hepatic mitochondrial beta-oxidation to supply energy for glucose production. Glucagon performs its main effect via activation of adenylate cyclase. The adenylate-cyclase-derived cAMP activates protein kinase A (PKA), which then phosphorylates downstream targets, such as cAMP response element binding protein (CREB) and the bifunctional enzyme 6-phosphofructo-2-kinase/ fructose-2,6-bisphosphatase (one of the isoforms being PFK/FBPase 1, encoded by PFKFB1).
